# Butanoate metabolism - Trachemys scripta elegans (red-eared slider)
KEGG pathway tst00650
Organism: Trachemys scripta elegans (red-eared slider) (Eukaryotes > Animals > Reptiles > Testudines)
Derived from the reference map by orthology, which does not show that the pathway is active here.
Class: Metabolism > Carbohydrate metabolism

[GABA (gamma-Aminobutyrate) shunt (module M00027, complete in this genome)]
1. L-Glutamate => 4-Aminobutanoate. L-Glutamate <=> 4-Aminobutanoate + CO2 (R00261, EC 4.1.1.15). Catalysed by glutamate decarboxylase: GAD2 (117872116), 117873065, GAD1 (117885010).
2. 4-Aminobutanoate <=> Succinate semialdehyde. 4-Aminobutanoate + 2-Oxoglutarate <=> Succinate semialdehyde + L-Glutamate (R01648, EC 2.6.1.19). Catalysed by 4-aminobutyrate aminotransferase / (S)-3-amino-2-methylpropionate transaminase: ABAT (117883783).
3. Succinate semialdehyde => Succinate. Succinate semialdehyde + NAD+ + H2O <=> Succinate + NADH + H+ (R00713, EC 1.2.1.24). Catalysed by succinate-semialdehyde dehydrogenase: ALDH5A1 (117873260).

[Ketone body biosynthesis, acetyl-CoA => acetoacetate/3-hydroxybutyrate/acetone (module M00088, partly present)]
1. Acetyl-CoA <=> Acetoacetyl-CoA. 2 Acetyl-CoA <=> CoA + Acetoacetyl-CoA (R00238, EC 2.3.1.9). Catalysed by acetyl-CoA C-acetyltransferase: ACAT1 (117871151), ACAT2 (117874793).
2. Acetoacetyl-CoA + Acetyl-CoA => (S)-3-Hydroxy-3-methylglutaryl-CoA. (S)-3-Hydroxy-3-methylglutaryl-CoA + CoA <=> Acetyl-CoA + H2O + Acetoacetyl-CoA (R01978, EC 2.3.3.10). Catalysed by hydroxymethylglutaryl-CoA synthase: HMGCS1 (117878801), HMGCS2 (117881368).
3. (S)-3-Hydroxy-3-methylglutaryl-CoA => Acetoacetate + Acetyl-CoA. (S)-3-Hydroxy-3-methylglutaryl-CoA <=> Acetyl-CoA + Acetoacetate (R01360, EC 4.1.3.4). Catalysed by hydroxymethylglutaryl-CoA lyase: HMGCL (117868292), HMGCLL1 (117875219).
4. Acetoacetate <=> (R)-3-Hydroxybutanoate. (R)-3-Hydroxybutanoate + NAD+ <=> Acetoacetate + NADH + H+ (R01361, EC 1.1.1.30). Catalysed by 3-hydroxybutyrate dehydrogenase: BDH1 (117882397), 117882626.
5. From the product of step 3: Acetoacetate => Acetone. Reaction R01366. No gene is listed for this step.

[Further reactions]
* Acetoacetate <=> Acetoacetyl-CoA. Succinyl-CoA + Acetoacetate <=> Succinate + Acetoacetyl-CoA (R00410, EC 2.8.3.5). Catalysed by 3-oxoacid CoA-transferase: OXCT1 (117879508).
* Acetoacetate => Acetoacetyl-CoA. ATP + Acetoacetate + CoA <=> AMP + Diphosphate + Acetoacetyl-CoA (R01357, EC 6.2.1.16). Catalysed by acetoacetyl-CoA synthetase: AACS (117888151).
* Butanoyl-CoA => Crotonoyl-CoA. Butanoyl-CoA + FAD <=> FADH2 + Crotonoyl-CoA (R01175, EC 1.3.8.1). Catalysed by butyryl-CoA dehydrogenase: ACADS (117888139).
* Butanoic acid => Butanoyl-CoA. ATP + Butanoic acid + CoA <=> AMP + Diphosphate + Butanoyl-CoA (R01176, EC 6.2.1.2). Catalysed by medium-chain acyl-CoA synthetase: 117884209, 117884419, 117884450, 117884556.
* Crotonoyl-CoA <=> (S)-3-Hydroxybutanoyl-CoA. (S)-3-Hydroxybutanoyl-CoA <=> Crotonoyl-CoA + H2O (R03026, EC 4.2.1.17). Catalysed by enoyl-CoA hydratase: ECHS1 (117880473); enoyl-CoA hydratase / 3-hydroxyacyl-CoA dehydrogenase / 3,2-trans-enoyl-CoA isomerase: EHHADH (117882621); enoyl-CoA hydratase / long-chain 3-hydroxyacyl-CoA dehydrogenase: HADHA (117875458).
* (S)-3-Hydroxybutanoyl-CoA <=> Acetoacetyl-CoA. (S)-3-Hydroxybutanoyl-CoA + NAD+ <=> Acetoacetyl-CoA + NADH + H+ (R01975, EC 1.1.1.35). Catalysed by 3-hydroxyacyl-CoA dehydrogenase: HADH (117878224); enoyl-CoA hydratase / 3-hydroxyacyl-CoA dehydrogenase / 3,2-trans-enoyl-CoA isomerase: EHHADH.
* 2-Oxoglutarate => 2-Hydroxyglutarate. 2-Hydroxyglutarate + FAD <=> 2-Oxoglutarate + FADH2 (R03534, EC 1.1.99.2). Catalysed by 2-hydroxyglutarate dehydrogenase: L2HGDH (117876656).

[Modules complete in this genome]
* GABA (gamma-Aminobutyrate) shunt (M00027)
